Pathway: Tryptophan metabolism - Corynebacterium stationis
KEGG pathway csta00380
Organism: Corynebacterium stationis (Prokaryotes > Bacteria > Actinomycetota > Corynebacterium)
Derived from the reference map by orthology, which does not show that the pathway is active here.
Class: Metabolism > Amino acid metabolism

## Reactions
  3-Hydroxyanthranilate => Cinnavalininate. 2 3-Hydroxyanthranilate + 4 Oxygen <=> Cinnavalininate + 2 Superoxide + 2 Hydrogen peroxide + 2 H+ (R02670, EC 1.11.1.6). Catalysed by catalase: CSTAT_01525, CSTAT_04440.
  Indole-3-acetaldehyde => Indole-3-acetate. Indole-3-acetaldehyde + NAD+ + H2O <=> Indole-3-acetate + NADH + H+ (R02678, EC 1.2.1.3). Catalysed by aldehyde dehydrogenase (NAD+): CSTAT_02745.
  (Indol-3-yl)acetamide => Indole-3-acetate. (Indol-3-yl)acetamide + H2O <=> Indole-3-acetate + Ammonia (R03096, EC 3.5.1.4). Catalysed by amidase: CSTAT_12285, CSTAT_12355.
  2-Oxoadipate => Glutaryl-CoA. 2-Oxoadipate + CoA + NAD+ <=> Glutaryl-CoA + CO2 + NADH + H+ (R01933, EC 1.2.1.-). Catalysed by dihydrolipoyl dehydrogenase: CSTAT_01800.
  Crotonoyl-CoA => (S)-3-Hydroxybutanoyl-CoA. (S)-3-Hydroxybutanoyl-CoA <=> Crotonoyl-CoA + H2O (R03026, EC 4.2.1.17). Catalysed by enoyl-CoA hydratase: CSTAT_03705.
  Acetoacetyl-CoA => Acetyl-CoA. 2 Acetyl-CoA <=> CoA + Acetoacetyl-CoA (R00238, EC 2.3.1.9). Catalysed by acetyl-CoA C-acetyltransferase: CSTAT_12735.
  5-Hydroxyindoleacetaldehyde => 5-Hydroxyindoleacetate. 5-Hydroxyindoleacetaldehyde + NAD+ + H2O <=> 5-Hydroxyindoleacetate + H+ + NADH (R04903, EC 1.2.1.3). Catalysed by aldehyde dehydrogenase (NAD+): CSTAT_02745.
